Pathway: Inositol phosphate metabolism - Klebsiella quasivariicola
KEGG pathway kqv00562
Organism: Klebsiella quasivariicola (Prokaryotes > Bacteria > Enterobacteria > Klebsiella)
Genes are placed on KEGG's reference pathway by orthology. The organism may not use every step.
Only part of this genome's gene assignments is listed here.
Class: Metabolism > Carbohydrate metabolism

Reactions
  2,4,6/3,5-Pentahydroxycyclohexanone <=> 3D-3,5/4-Trihydroxycyclohexane-1,2-dione. 2,4,6/3,5-Pentahydroxycyclohexanone <=> 3D-3,5/4-Trihydroxycyclohexane-1,2-dione + H2O (R02782, EC 4.2.1.44). Catalysed by inosose dehydratase: iolE (B8P98_24665).
  3D-3,5/4-Trihydroxycyclohexane-1,2-dione => 5-Deoxy-D-glucuronate. 3D-3,5/4-Trihydroxycyclohexane-1,2-dione + H2O <=> 5-Deoxy-D-glucuronate (R08603, EC 3.7.1.22). Catalysed by 3D-(3,5/4)-trihydroxycyclohexane-1,2-dione acylhydrolase (decyclizing): iolD (B8P98_24680).
  5-Deoxy-D-glucuronate <=> 2-Deoxy-5-keto-D-gluconic acid (R08503, EC 5.3.1.30). Catalysed by 5-deoxy-glucuronate isomerase: iolB (B8P98_24705).
  2-Deoxy-5-keto-D-gluconic acid => 2-Deoxy-5-keto-D-gluconic acid 6-phosphate. 2-Deoxy-5-keto-D-gluconic acid + ATP <=> 2-Deoxy-5-keto-D-gluconic acid 6-phosphate + ADP (R05661, EC 2.7.1.92). Catalysed by 5-dehydro-2-deoxygluconokinase: iolC (B8P98_24685).
  3-Oxopropanoate => Acetyl-CoA. 3-Oxopropanoate + CoA + NAD+ <=> Acetyl-CoA + CO2 + NADH + H+ (R00705, EC 1.2.1.18, 1.2.1.27). Catalysed by malonate-semialdehyde dehydrogenase (acetylating) / methylmalonate-semialdehyde dehydrogenase: mmsA (B8P98_24710).
  3-Oxopropanoate => Acetyl-CoA. 3-Oxopropanoate + CoA + NADP+ <=> Acetyl-CoA + CO2 + NADPH + H+ (R00706, EC 1.2.1.18). Catalysed by malonate-semialdehyde dehydrogenase (acetylating) / methylmalonate-semialdehyde dehydrogenase: mmsA.
  Glycerone phosphate => D-Glyceraldehyde 3-phosphate. D-Glyceraldehyde 3-phosphate <=> Glycerone phosphate (R01015, EC 5.3.1.1). Catalysed by triosephosphate isomerase (TIM): B8P98_00550.
